RNA processing > RNA modification > methylthiolation > tRNA methylthiotransferase
Vaccinium macrocarpon, MapMan bin assignment (PLAZA 5.0)

Identifier: 16.5.6.1
Parent bin: RNA processing > RNA modification > methylthiolation

Genes assigned to this bin (1):
- vmacro00992
